beta-Lactam resistance - Flavobacterium fluviale
KEGG pathway ffl01501
Organism: Flavobacterium fluviale (Prokaryotes > Bacteria > Bacteroidota > Flavobacterium)
Projected from a reference pathway through KEGG orthologs, so not all of it need apply to this organism.
Class: Human Diseases > Drug resistance: antimicrobial

The beta-lactam antibiotics are the most widely used group of antibiotics, which exert their effect by interfering with the structural crosslinking of peptidoglycans in bacterial cell walls. Over the past decades, a rapid increase in the number of beta-lactam-resistant clinical isolates is observed. Bacterial resistance to beta-lactam antibiotics can be achieved by any of the following strategies: producing inactivating enzymes called beta-lactamases, altering the beta-lactam targets of penicillin-binding proteins (PBPs), reducing transport of beta-lactams into the periplasmic space via changes in porins, and using the mechanisms for exclusion of beta-lactams by way of efflux pumps. Resistance may result from intrinsic properties of organisms, through gene mutations, and through plasmid- and transposon-specified genes.

Interactions and regulation (reference wiring, genes placed by orthology)
HYN86_09880 [nagZ] indirectly inhibits HYN86_06295 [blaI] group (HYN86_06295 [blaI], HYN86_15515 [blaI], HYN86_15525 [blaI], HYN86_13785 [blaI]).
HYN86_10400 [acrR] represses expression of HYN86_13620 [acrA] group (HYN86_13620 [acrA], HYN86_14665 [acrA], HYN86_17010 [acrA], HYN86_17580 [acrA], HYN86_19965 [acrA], HYN86_05770 [acrA]), HYN86_14660 [acrB] and HYN86_17000 [oprM]/HYN86_17590 [oprM].
HYN86_12595 [bla2] inhibits beta-Lactam antibiotics.
beta-Lactam antibiotics inhibits HYN86_04055 [mrcA], mrdA, HYN86_08440 [ftsI] and the complex of HYN86_14660 [acrB] + HYN86_13620 [acrA] group + HYN86_05765 [tolC] group (HYN86_05765 [tolC], HYN86_14655 [tolC], HYN86_17520 [tolC], HYN86_07825 [tolC], HYN86_06235 [tolC], HYN86_17000 [oprM], HYN86_17590 [oprM]).
beta-Lactam antibiotics indirectly activates HYN86_09895 [ampG].
beta-Lactam antibiotics activates HYN86_15520 [blaR1] group (HYN86_15520 [blaR1], HYN86_06300 [blaR1], HYN86_13790 [blaR1], HYN86_15530 [blaR1]).
HYN86_15520 [blaR1] group inhibits HYN86_06295 [blaI] group.
HYN86_09895 [ampG] indirectly activates HYN86_09880 [nagZ].

Genes
HYN86_09895: MFS transporter [K08218]
HYN86_09880: glycoside hydrolase family 3 protein [K01207; EC 3.2.1.52]
HYN86_15520: M56 family peptidase [K02172]
HYN86_06300: M56 family peptidase [K02172]
HYN86_13790: peptidase M56, BlaR1 [K02172]
HYN86_15530: peptidase M56 [K02172]
HYN86_06295: BlaI/MecI/CopY family transcriptional regulator [K02171]
HYN86_15515: BlaI/MecI/CopY family transcriptional regulator [K02171]
HYN86_15525: BlaI/MecI/CopY family transcriptional regulator [K02171]
HYN86_13785: BlaI/MecI/CopY family transcriptional regulator [K02171]
HYN86_10400: TetR/AcrR family transcriptional regulator [K18136]
HYN86_13620: efflux RND transporter periplasmic adaptor subunit [K03585]
HYN86_14665: efflux transporter periplasmic adaptor subunit [K03585]
HYN86_17010: efflux RND transporter periplasmic adaptor subunit [K03585]
HYN86_17580: efflux transporter periplasmic adaptor subunit [K03585]
HYN86_19965: efflux RND transporter periplasmic adaptor subunit [K03585]
HYN86_05770: efflux transporter periplasmic adaptor subunit [K03585]
HYN86_14660: AcrB/AcrD/AcrF family protein [K18138]
HYN86_17000: TolC family protein [K18139]
HYN86_17590: TolC family protein [K18139]
HYN86_05765: TolC family protein [K12340]
HYN86_14655: TolC family protein [K12340]
HYN86_17520: TolC family protein [K12340]
HYN86_07825: TolC family protein [K12340]
HYN86_06235: TolC family protein [K12340]
HYN86_04055: penicillin-binding protein [K05366; EC 2.4.99.28, 3.4.16.4]
mrdA (HYN86_06740): penicillin-binding protein 2 [K05515; EC 3.4.16.4]
HYN86_08440: penicillin-binding protein [K03587; EC 3.4.16.4]
HYN86_12595: JOHN family subclass B1 metallo-beta-lactamase [K17837; EC 3.5.2.6]
